Organism: Leeuwenhoekiella blandensis MED217. Proteins placed by automatic annotation (unreviewed entries).

Member: beta-ketoacyl-[acyl-carrier-protein] synthase III (EC 2.3.1.180). Genes: fabH (MED217_11949, A3XLK1), fabH (MED217_18631, A3XRD4)
  malonyl-[ACP] + acetyl-CoA + H(+) = 3-oxobutanoyl-[ACP] + CO2 + CoA [RHEA:12080]
Member: 3-oxoacyl-[acyl-carrier-protein] reductase (EC 1.1.1.100). Genes: MED217_08950 (A3XP54)
  a (3R)-hydroxyacyl-[ACP] + NADP(+) = a 3-oxoacyl-[ACP] + NADPH + H(+) [RHEA:17397]
Member: beta-ketoacyl-[acyl-carrier-protein] synthase I (EC 2.3.1.41); beta-ketoacyl-[acyl-carrier-protein] synthase II (EC 2.3.1.179). Genes: MED217_00095 (A3XQM0)
  a fatty acyl-[ACP] + malonyl-[ACP] + H(+) = a 3-oxoacyl-[ACP] + holo-[ACP] + CO2 [RHEA:22836]
  (9Z)-hexadecenoyl-[ACP] + malonyl-[ACP] + H(+) = 3-oxo-(11Z)-octadecenoyl-[ACP] + holo-[ACP] + CO2 [RHEA:55040]
Other members. Genes: acpP (MED217_09225, A3XP05), acpP (MED217_00090, A3XQL9), MED217_18636 (A3XRD5)

Pathway: fatty acid biosynthesis (lipid metabolism) in Leeuwenhoekiella blandensis MED217.
